DTDP-L-rhamnose biosynthesis in Cystobacter fuscus DSM 2262

Class: Carbohydrate biosynthesis. Proteins placed by automatic annotation (unreviewed entries).

Member: dTDP-4-dehydrorhamnose 3,5-epimerase (EC 5.1.3.13). Genes: D187_009388 (S9NWB5)
  dTDP-4-dehydro-6-deoxy-alpha-D-glucose = dTDP-4-dehydro-beta-L-rhamnose [RHEA:16969]
Member: dTDP-4-dehydrorhamnose reductase (EC 1.1.1.133). Genes: D187_003809 (S9P628), D187_009386 (S9Q1M5), D187_001871 (S9QGD8)
  dTDP-beta-L-rhamnose + NADP(+) = dTDP-4-dehydro-beta-L-rhamnose + NADPH + H(+) [RHEA:21796]
